A KEGG organism pathway
Organism: Termitidicoccus mucosus (Prokaryotes > Bacteria > Verrucomicrobiota > Termitidicoccus)
Genes are placed on KEGG's reference pathway by orthology. The organism may not use every step.

[Reaction sequence 1 (genes listed for only part of it)]
1) Chorismate <=> Isochorismate (R01717, EC 5.4.4.2). Catalysed by menaquinone-specific isochorismate synthase: OH491_27115.
2) Isochorismate => 2-Succinyl-5-enolpyruvyl-6-hydroxy-3-cyclohexene-1-carboxylate. Isochorismate + 2-Oxoglutarate <=> 2-Succinyl-5-enolpyruvyl-6-hydroxy-3-cyclohexene-1-carboxylate + CO2 (R08165, EC 2.2.1.9). Catalysed by 2-succinyl-5-enolpyruvyl-6-hydroxy-3-cyclohexene-1-carboxylate synthase: menD (OH491_27130).
3) 2-Succinyl-5-enolpyruvyl-6-hydroxy-3-cyclohexene-1-carboxylate => (1R,6R)-6-Hydroxy-2-succinylcyclohexa-2,4-diene-1-carboxylate. Reaction R08166. No gene is listed for this step.
4) (1R,6R)-6-Hydroxy-2-succinylcyclohexa-2,4-diene-1-carboxylate => 2-Succinylbenzoate. 2-Succinylbenzoate + H2O <=> (1R,6R)-6-Hydroxy-2-succinylcyclohexa-2,4-diene-1-carboxylate (R04031, EC 4.2.1.113). Catalysed by o-succinylbenzoate synthase: OH491_07910.
5) 2-Succinylbenzoate => 2-Succinylbenzoyl-CoA. ATP + 2-Succinylbenzoate + CoA <=> AMP + Diphosphate + 2-Succinylbenzoyl-CoA (R04030, EC 6.2.1.26). Catalysed by o-succinylbenzoate---CoA ligase: OH491_07915.
6) 2-Succinylbenzoyl-CoA <=> 1,4-Dihydroxy-2-naphthoyl-CoA. 2-Succinylbenzoyl-CoA <=> 1,4-Dihydroxy-2-naphthoyl-CoA + H2O (R07263, EC 4.1.3.36). Catalysed by naphthoate synthase: menB (OH491_05550).
7) 1,4-Dihydroxy-2-naphthoyl-CoA => 1,4-Dihydroxy-2-naphthoate. 1,4-Dihydroxy-2-naphthoyl-CoA + H2O <=> 1,4-Dihydroxy-2-naphthoate + CoA (R07262, EC 3.1.2.28). Catalysed by 1,4-dihydroxy-2-naphthoyl-CoA hydrolase: OH491_20355.
8) 1,4-Dihydroxy-2-naphthoate + all-trans-Polyprenyl diphosphate => Demethylmenaquinol. all-trans-Polyprenyl diphosphate + 1,4-Dihydroxy-2-naphthoate <=> Demethylmenaquinol + Diphosphate + CO2 (R10757, EC 2.5.1.74). Catalysed by 1,4-dihydroxy-2-naphthoate polyprenyltransferase: OH491_06370.
9) Demethylmenaquinol => Menaquinol. Demethylmenaquinol + S-Adenosyl-L-methionine <=> Menaquinol + S-Adenosyl-L-homocysteine (R09736, EC 2.1.1.163). Catalysed by demethylmenaquinone methyltransferase / 2-methoxy-6-polyprenyl-1,4-benzoquinol methylase: OH491_21325.

[Further reactions]
2-Methoxy-6-all-trans-polyprenyl-1,4-benzoquinol => 5-Methoxy-2-methyl-3-(all-trans-polyprenyl)benzene-1,4-diol. S-Adenosyl-L-methionine + 2-Methoxy-6-all-trans-polyprenyl-1,4-benzoquinol <=> S-Adenosyl-L-homocysteine + 5-Methoxy-2-methyl-3-(all-trans-polyprenyl)benzene-1,4-diol (R09737, EC 2.1.1.201). Catalysed by demethylmenaquinone methyltransferase / 2-methoxy-6-polyprenyl-1,4-benzoquinol methylase: OH491_21325.
Chorismate <=> 4-Hydroxybenzoate. 4-Hydroxybenzoate + Pyruvate <=> Chorismate (R01302, EC 4.1.3.40). Catalysed by chorismate lyase / 3-hydroxybenzoate synthase: OH491_16085.
Phylloquinone => Phylloquinol. Phylloquinone + NADH + H+ <=> Phylloquinol + NAD+ (R03816, EC 1.6.5.2). Catalysed by NAD(P)H dehydrogenase (quinone): OH491_00990.
Menaquinone => Menaquinol. Menaquinone + H+ + NADH <=> Menaquinol + NAD+ (R02964, EC 1.6.5.2). Catalysed by NAD(P)H dehydrogenase (quinone): OH491_00990.
2-Polyprenyl-6-methoxy-1,4-benzoquinone + S-Adenosyl-L-methionine <=> 2-Polyprenyl-3-methyl-6-methoxy-1,4-benzoquinone + S-Adenosyl-L-homocysteine (R08774). Catalysed by demethylmenaquinone methyltransferase / 2-methoxy-6-polyprenyl-1,4-benzoquinol methylase: OH491_21325.

Name of this pathway: Ubiquinone and other terpenoid-quinone biosynthesis - Termitidicoccus mucosus
KEGG pathway tmv00130
Class: Metabolism > Metabolism of cofactors and vitamins
